AMP biosynthesis via salvage pathway in Albidovulum aquaemixtae

Class: Purine metabolism. Proteins placed by automatic annotation (unreviewed entries).

Sub-pathway: AMP from ADP
Step 1 of 1: adenylate kinase (EC 2.7.4.3). Genes: adk_1 (DEA8626_00028, A0A2R8B1N2), adk_2 (DEA8626_00369, A0A2R8B2Q1)
  AMP + ATP = 2 ADP [RHEA:12973]

Sub-pathway: AMP from adenine
Step 1 of 1: adenine phosphoribosyltransferase (EC 2.4.2.7). Genes: apt (DEA8626_03994, A0A2R8BND5)
  AMP + diphosphate = 5-phospho-alpha-D-ribose 1-diphosphate + adenine [RHEA:16609]
